A KEGG organism pathway
Organism: Pseudomonas moorei (Prokaryotes > Bacteria > other Gammaproteobacteria > Pseudomonas)
The steps and any description are KEGG's general ones. This genome's genes are matched to them by orthology.

Reactions:
  Phosphonoacetaldehyde => Acetaldehyde. Phosphonoacetaldehyde + H2O <=> Acetaldehyde + Orthophosphate (R00747, EC 3.11.1.1). Catalysed by phosphonoacetaldehyde hydrolase: PMm318_A37460, PMm318_A52080.
  2-Aminoethylphosphonate => Phosphonoacetaldehyde. 2-Aminoethylphosphonate + Pyruvate <=> Phosphonoacetaldehyde + L-Alanine (R04152, EC 2.6.1.37). Catalysed by 2-aminoethylphosphonate-pyruvate transaminase: PMm318_A37440, phnW (PMm318_A52070).
  N-Monomethyl-2-aminoethylphosphonate => Phosphonoacetaldehyde. N-Monomethyl-2-aminoethylphosphonate + Oxygen + H2O <=> Phosphonoacetaldehyde + Methylamine + Hydrogen peroxide (R13384, EC 1.5.3.27). Catalysed by 2-(methylaminoethyl)phosphonate oxidase: PMm318_A09050.
  (2-Amino-1-hydroxyethyl)phosphonate => Glycine. (2-Amino-1-hydroxyethyl)phosphonate + Oxygen <=> Glycine + Orthophosphate (R10722, EC 1.13.11.78). Catalysed by 2-amino-1-hydroxyethylphosphonate dioxygenase (glycine-forming): PMm318_A09040.
  2-Aminoethylphosphonate => Phosphonoacetaldehyde. 2-Aminoethylphosphonate + Oxygen + H2O <=> Phosphonoacetaldehyde + Ammonia + Hydrogen peroxide (R13389, EC 1.5.3.27). Catalysed by 2-(methylaminoethyl)phosphonate oxidase: PMm318_A09050.

Name of this pathway: Phosphonate and phosphinate metabolism - Pseudomonas moorei
KEGG pathway pmor00440
Class: Metabolism > Metabolism of other amino acids
